Target: Sap30
Organism: Rattus norvegicus (translated from human by orthology)
Identifier: D3ZC08

Regulation collected from pathway and interaction resources:
Myc (Myc proto-oncogene protein) activates Sap30 [SPIKE; PMID 17093053]
A0A0G2JSI8 regulates transcription of Sap30 [HTRIdb; PMID 20610535]
Foxp3 regulates transcription of Sap30 [HTRIdb; PMID 20554955]
Yy1 induces transcription of Sap30 [TRRUST, DoRothEA confidence D; PMID 12788099]
Binding partners, no direction known: A0A8I6A7P3 [HINT, HPRD; PMID 19015240, 9651585]; A0A8I6AFW8 [HINT, HPRD; PMID 19015240, 9651585]; A6IK16 [HINT, HPRD, SPIKE; PMID 10441327, 16713569]; A6IWP1 [HINT, HPRD, SPIKE; PMID 11784859, 33961781, 15451426, 16713569]; A6KHC9 [Cui2007, Wang]; A6KID6 [HINT, HPRD, SPIKE, Wang; PMID 21258344, 26496610, 33961781, 35271311, 15451426, 16713569]; A6KLP6 [HINT, HPRD; PMID 19015240, 9651585]; Brms1l [HINT, HPRD; PMID 26496610, 33961781, 15451426]; Cir1 [CancerCellMap, Cui2007, HINT, HPRD, NetPath, SPIKE, Wang; PMID 9874765, 11000236]; Dlg1 [Cui2007, Wang]; H2bc4 [HINT, HPRD; PMID 19015240, 9651585]; H2bc4 [HINT, HPRD; PMID 19015240, 9651585]; H3c13 [HINT, HPRD; PMID 19015240, 9651585]; Hdac1 [HINT, HPRD, SPIKE, Wang; PMID 15451426, 21258344, 23752268, 26496610, 33961781, 35271311, 9651585, 16713569]; Hist1h2bo [HINT, HPRD; PMID 19015240, 9651585]; Ncor1 [HPRD, SPIKE, Wang; PMID 9702189, 16713569]; Nwd1 [HINT, Wang; PMID 26496610, 33961781]; Rbbp4 [HINT, HPRD, SPIKE, Wang; PMID 33961781, 35271311, 9651585, 15451426, 16713569]; Rbbp7 [HINT, HPRD, Wang; PMID 26496610, 33961781, 9651585, 15451426]; Sin3a [HINT, HPRD, Lit-BM-17, Wang; PMID 15451426, 16820529, 21258344, 21676866, 26496610, 33961781, 9651585, 10444591, 11118440, 11283269, 11390640, 11784859, 12453419, 12724404, 9702189, 9790534]; Yy1 [HPRD, Lit-BM-17; PMID 12788099]